Peptidoglycan biosynthesis in Flavobacterium segetis

Class: Cell wall biogenesis. Proteins placed by automatic annotation (unreviewed entries).

Member: D-alanine--D-alanine ligase (EC 6.3.2.4). Genes: ddl (SAMN05444396_101121, A0A1M5E2E0)
  2 D-alanine + ATP = D-alanyl-D-alanine + ADP + phosphate + H(+) [RHEA:11224]
Member: UDP-N-acetylmuramate dehydrogenase (EC 1.3.1.98). Genes: murB (SAMN05444396_101446, A0A1M5EKH7)
  UDP-N-acetyl-alpha-D-muramate + NADP(+) = UDP-N-acetyl-3-O-(1-carboxyvinyl)-alpha-D-glucosamine + NADPH + H(+) [RHEA:12248]
Member: glutamate racemase (EC 5.1.1.3). Genes: murI (SAMN05444396_10214, A0A1M5EYF8)
  L-glutamate = D-glutamate [RHEA:12813]
Member: UDP-N-acetylmuramoyl-L-alanine--D-glutamate ligase (EC 6.3.2.9). Genes: murD (SAMN05444396_104264, A0A1M5GZG5)
  UDP-N-acetyl-alpha-D-muramoyl-L-alanine + D-glutamate + ATP = UDP-N-acetyl-alpha-D-muramoyl-L-alanyl-D-glutamate + ADP + phosphate + H(+) [RHEA:16429]
Member: UDP-N-acetylglucosamine 1-carboxyvinyltransferase (EC 2.5.1.7). Genes: murA (SAMN05444396_101399, A0A1M5EHZ0)
  phosphoenolpyruvate + UDP-N-acetyl-alpha-D-glucosamine = UDP-N-acetyl-3-O-(1-carboxyvinyl)-alpha-D-glucosamine + phosphate [RHEA:18681]
Member: UDP-N-acetylmuramate--L-alanine ligase (EC 6.3.2.8). Genes: murC (SAMN05444396_104261, A0A1M5GZL5)
  UDP-N-acetyl-alpha-D-muramate + L-alanine + ATP = UDP-N-acetyl-alpha-D-muramoyl-L-alanine + ADP + phosphate + H(+) [RHEA:23372]
Member: UDP-N-acetylmuramoyl-L-alanyl-D-glutamate--2,6-diaminopimelate ligase (EC 6.3.2.13). Genes: murE (SAMN05444396_104266, A0A1M5GZT5)
  UDP-N-acetyl-alpha-D-muramoyl-L-alanyl-D-glutamate + meso-2,6-diaminopimelate + ATP = UDP-N-acetyl-alpha-D-muramoyl-L-alanyl-gamma-D-glutamyl-meso-2,6-diaminopimelate + ADP + phosphate + H(+) [RHEA:23676]
Member: peptidoglycan glycosyltransferase (EC 2.4.99.28). Genes: mtgA (SAMN05444396_10395, A0A1M5FW84)
  [GlcNAc-(1->4)-Mur2Ac(oyl-L-Ala-gamma-D-Glu-L-Lys-D-Ala-D-Ala)](n)-di-trans,octa-cis-undecaprenyl diphosphate + beta-D-GlcNAc-(1->4)-Mur2Ac(oyl-L-Ala-gamma-D-Glu-L-Lys-D-Ala-D-Ala)-di-trans,octa-cis-undecaprenyl diphosphate = [GlcNAc-(1->4)-Mur2Ac(oyl-L-Ala-gamma-D-Glu-L-Lys-D-Ala-D-Ala)](n+1)-di-trans,octa-cis-undecaprenyl diphosphate + di-trans,octa-cis-undecaprenyl diphosphate + H(+) [RHEA:23708]
Member: UDP-N-acetylmuramoyl-tripeptide--D-alanyl-D-alanine ligase (EC 6.3.2.10). Genes: murF (SAMN05444396_107150, A0A1M5ILZ4)
  D-alanyl-D-alanine + UDP-N-acetyl-alpha-D-muramoyl-L-alanyl-gamma-D-glutamyl-meso-2,6-diaminopimelate + ATP = UDP-N-acetyl-alpha-D-muramoyl-L-alanyl-gamma-D-glutamyl-meso-2,6-diaminopimeloyl-D-alanyl-D-alanine + ADP + phosphate + H(+) [RHEA:28374]
Member: phospho-N-acetylmuramoyl-pentapeptide-transferase (EC 2.7.8.13). Genes: mraY (SAMN05444396_104265, A0A1M5GZI2)
  UDP-N-acetyl-alpha-D-muramoyl-L-alanyl-gamma-D-glutamyl-meso-2,6-diaminopimeloyl-D-alanyl-D-alanine + di-trans,octa-cis-undecaprenyl phosphate = di-trans,octa-cis-undecaprenyl diphospho-N-acetyl-alpha-D-muramoyl-L-alanyl-D-glutamyl-meso-2,6-diaminopimeloyl-D-alanyl-D-alanine + UMP [RHEA:28386]
Member: undecaprenyldiphospho-muramoylpentapeptide beta-N-acetylglucosaminyltransferase (EC 2.4.1.227). Genes: murG (SAMN05444396_104262, A0A1M5GZD4)
  di-trans,octa-cis-undecaprenyl diphospho-N-acetyl-alpha-D-muramoyl-L-alanyl-D-glutamyl-meso-2,6-diaminopimeloyl-D-alanyl-D-alanine + UDP-N-acetyl-alpha-D-glucosamine = di-trans,octa-cis-undecaprenyl diphospho-[N-acetyl-alpha-D-glucosaminyl-(1->4)]-N-acetyl-alpha-D-muramoyl-L-alanyl-D-glutamyl-meso-2,6-diaminopimeloyl-D-alanyl-D-alanine + UDP + H(+) [RHEA:31227]
Other members. Genes: SAMN05444396_102292 (A0A1M5FDS5), SAMN05444396_110103 (A0A1M5JEK2)
